Organism: Zostera marina
Source: MapMan bin assignment (PLAZA 5.0)

Genes assigned to this bin (1):
- Zosma07g01010

MapMan bin: Enzyme classification > EC_4 lyases > EC_4.6 phosphorus-oxygen lyase
Identifier: 50.4.5
Parent bin: Enzyme classification > EC_4 lyases
